Tetrahydrofolate interconversion in Halococcoides cellulosivorans

Class: One-carbon metabolism. Proteins placed by automatic annotation (unreviewed entries).

Member: glycine hydroxymethyltransferase (EC 2.1.2.1). Genes: glyA (HARCEL1_07825, A0A2R4X1L3)
  (6R)-5,10-methylene-5,6,7,8-tetrahydrofolate + glycine + H2O = (6S)-5,6,7,8-tetrahydrofolate + L-serine [RHEA:15481]
Member: methenyltetrahydrofolate cyclohydrolase (EC 3.5.4.9); methylenetetrahydrofolate dehydrogenase (NADP(+)) (EC 1.5.1.5). Genes: folD (HARCEL1_04785, A0A2R4WZV6)
  (6R)-5,10-methenyltetrahydrofolate + H2O = (6R)-10-formyltetrahydrofolate + H(+) [RHEA:23700]
  (6R)-5,10-methylene-5,6,7,8-tetrahydrofolate + NADP(+) = (6R)-5,10-methenyltetrahydrofolate + NADPH [RHEA:22812]
